NAD biosynthesis in Orrella dioscoreae

Genome GCF_900089455.2 (Betaproteobacteria); 6 of 9 orthologous groups present.

- NadB, Aspartate oxidase (COG0029; EC 1.4.3.16): ODI_RS18050 (WP_067748622.1, 552 aa)
  L-aspartate + O2 = iminosuccinate + H2O2
- NadC, Nicotinate-nucleotide pyrophosphorylase (COG0157; EC 2.4.2.19): ODI_RS17430 (WP_067750132.1, 274 aa)
  nicotinate beta-D-ribonucleotide + CO2 + diphosphate = quinolinate + 5-phospho-alpha-D-ribose 1-diphosphate + 2 H(+)
- PncB, Nicotinate phosphoribosyltransferase (COG1488; EC 6.3.4.21): ODI_RS07120 (WP_067755465.1, 391 aa)
  5-phospho-alpha-D-ribose 1-diphosphate + nicotinate + ATP + H2O = nicotinate beta-D-ribonucleotide + ADP + phosphate + diphosphate
- NadD, Nicotinate mononucleotide adenylyltransferase (COG1057; EC 2.7.7.18): ODI_RS08430 (WP_067755151.1, 218 aa)
  nicotinate beta-D-ribonucleotide + ATP + H(+) = deamido-NAD(+) + diphosphate
- NadE, NAD+ synthase (COG0171; EC 6.3.1.5): ODI_RS10605 (WP_067751011.1, 548 aa)
  deamido-NAD(+) + NH4(+) + ATP = AMP + diphosphate + NAD(+) + H(+)
- PncC, Nicotinamide mononucleotide deamidase (COG1546; EC 3.5.1.42): ODI_RS18410 (WP_082985143.1, 176 aa)
  beta-nicotinamide D-ribonucleotide + H2O = nicotinate beta-D-ribonucleotide + NH4(+)
Not found in this genome: NadA (COG0379), NadR (COG1056), NadR3 (COG3172)
